AGORA2 Clostridium perfringens WAL 14572: Caffeine metabolism
Organism: Clostridium perfringens WAL 14572
5 reactions and 3 genes.

1. 1,7-dimethylxanthine:oxygen oxidoreductase (17DMXOR)
   H2O + O2 + Paraxanthine → 1,7-Dimethyluric acid + Hydrogen peroxide  (cytosol)
   Genes: WP_034833050.1

2. 1-methylxanthine:oxygen oxidoreductase (1MXOR)
   1-Methylxanthine + H2O + O2 → 1-Methyluric acid + Hydrogen peroxide  (cytosol)
   Genes: WP_034833050.1

3. 3,7-dimethylxanthine:oxygen oxidoreductase (37DMXOR)
   3,7-Dimethylxanthine + H2O + O2 → 3,7-Dimethyluric acid + Hydrogen peroxide  (cytosol)
   Genes: WP_034833050.1

4. Caffeate carboxy-lyase (CFTCL)
   trans-caffeate + H+ ⇌ 3,4-Dihydroxystyrene + CO2  (cytosol)
   Genes: WP_003479033.1 or WP_003477697.1

5. 7-methylxanthine:oxygen oxidoreductase (MXOR)
   7-Methylxanthine + H2O + O2 → 7-Methyluric acid + Hydrogen peroxide  (cytosol)
   Genes: WP_034833050.1

Genes: WP_034833050.1, WP_003479033.1, WP_003477697.1